Protein modification > phosphorylation > protein dual-specifity phosphatase families
Trochodendron aralioides, MapMan bin assignment (PLAZA 5.0)

Identifier: 18.4.27
Parent bin: Protein modification > phosphorylation
Child terms with annotated genes: Protein modification > phosphorylation > protein dual-specifity phosphatase families > MAP-kinase phosphatase (9)

Protein modification > phosphorylation > protein dual-specifity phosphatase families > MAP-kinase phosphatase (9):
- TAR633G2416
- TAR371G0735
- TAR625G1189
- TAR629G1098
- TAR374G1401
- TAR362G0179
- TAR624G0201
- TAR622G0408
- TAR720G0001
